A KEGG organism pathway
Organism: Shewanella loihica (Prokaryotes > Bacteria > other Gammaproteobacteria > Shewanella)
Genes are placed on KEGG's reference pathway by orthology. The organism may not use every step.

## Reaction sequence 1
1. L-Glutamate => L-Glutamyl-tRNA(Glu). tRNA(Glu) + L-Glutamate + ATP <=> L-Glutamyl-tRNA(Glu) + Diphosphate + AMP (R05578, EC 6.1.1.17). Catalysed by glutamyl-tRNA synthetase: Shew_1449.
2. L-Glutamyl-tRNA(Glu) => (S)-4-Amino-5-oxopentanoate. L-Glutamyl-tRNA(Glu) + NADPH + H+ <=> (S)-4-Amino-5-oxopentanoate + tRNA(Glu) + NADP+ (R04109, EC 1.2.1.70). Catalysed by glutamyl-tRNA reductase: Shew_2913.
3. (S)-4-Amino-5-oxopentanoate => 5-Aminolevulinate. 5-Aminolevulinate <=> (S)-4-Amino-5-oxopentanoate (R02272, EC 5.4.3.8). Catalysed by glutamate-1-semialdehyde 2,1-aminomutase: Shew_1012.
4. 5-Aminolevulinate => Porphobilinogen. 2 5-Aminolevulinate <=> Porphobilinogen + 2 H2O (R00036, EC 4.2.1.24). Catalysed by porphobilinogen synthase: Shew_3382.
5. Porphobilinogen => Hydroxymethylbilane. 4 Porphobilinogen + H2O <=> Hydroxymethylbilane + 4 Ammonia (R00084, EC 2.5.1.61). Catalysed by hydroxymethylbilane synthase: Shew_0318.
6. Hydroxymethylbilane => Uroporphyrinogen III. Hydroxymethylbilane <=> Uroporphyrinogen III + H2O (R03165, EC 4.2.1.75). Catalysed by uroporphyrinogen-III synthase: Shew_0317.
7. Uroporphyrinogen III => Coproporphyrinogen III. Uroporphyrinogen III <=> Coproporphyrinogen III + 4 CO2 (R03197, EC 4.1.1.37). Catalysed by uroporphyrinogen decarboxylase: Shew_3422.
8. Coproporphyrinogen III => Protoporphyrinogen IX. Coproporphyrinogen III + Oxygen <=> Protoporphyrinogen IX + 2 CO2 + 2 H2O (R03220, EC 1.3.3.3). Catalysed by coproporphyrinogen III oxidase: Shew_3729. Alternatively: Coproporphyrinogen III + 2 S-Adenosyl-L-methionine <=> Protoporphyrinogen IX + 2 CO2 + 2 L-Methionine + 2 5'-Deoxyadenosine (R06895, EC 1.3.98.3). Catalysed by oxygen-independent coproporphyrinogen III oxidase: Shew_3720.
9. Protoporphyrinogen IX => Protoporphyrin. Protoporphyrinogen IX + 3 Quinone <=> Protoporphyrin + 3 Hydroquinone (R09489, EC 1.3.5.3). Catalysed by menaquinone-dependent protoporphyrinogen oxidase: Shew_0025, Shew_0678, Shew_0023.
10. Protoporphyrin => Heme. Protoporphyrin + Fe2+ <=> Heme + 2 H+ (R00310, EC 4.98.1.1). Catalysed by protoporphyrin/coproporphyrin ferrochelatase: Shew_1140, Shew_2229.

## Reaction sequence 2
1. Cob(II)yrinate a,c diamide => Adenosyl cobyrinate a,c diamide. 2 ATP + 2 Cob(II)yrinate a,c diamide + [Reduced NADPH---hemoprotein reductase] <=> 2 Triphosphate + 2 Adenosyl cobyrinate a,c diamide + [Oxidized NADPH---hemoprotein reductase] (R12184, EC 2.5.1.17). Catalysed by cob(I)alamin adenosyltransferase: Shew_0718.
2. Adenosyl cobyrinate a,c diamide => Adenosyl cobyrinate hexaamide. Adenosyl cobyrinate a,c diamide + 4 L-Glutamine + 4 ATP + 4 H2O <=> Adenosyl cobyrinate hexaamide + 4 L-Glutamate + 4 Orthophosphate + 4 ADP (R05225, EC 6.3.5.10). Catalysed by adenosylcobyric acid synthase: Shew_0717.
3. Adenosyl cobyrinate hexaamide => Adenosyl cobinamide. ATP + Adenosyl cobyrinate hexaamide + (R)-1-Aminopropan-2-ol <=> ADP + Orthophosphate + Adenosyl cobinamide (R07302, EC 6.3.1.10). Catalysed by adenosylcobinamide-phosphate synthase: Shew_1026.
4. Adenosyl cobinamide => Adenosyl cobinamide phosphate. Adenosyl cobinamide + ATP <=> Adenosyl cobinamide phosphate + ADP (R05221, EC 2.7.1.156). Catalysed by adenosylcobinamide kinase / adenosylcobinamide-phosphate guanylyltransferase: Shew_0716. Alternatively: Adenosyl cobinamide + GTP <=> Adenosyl cobinamide phosphate + GDP (R06558, EC 2.7.1.156). Catalysed by adenosylcobinamide kinase / adenosylcobinamide-phosphate guanylyltransferase: Shew_0716.
- Alternative to steps 3-4: Adenosyl cobyrinate hexaamide => Adenosyl cobinamide phosphate. Adenosyl cobyrinate hexaamide + D-1-Aminopropan-2-ol O-phosphate + ATP <=> Adenosyl cobinamide phosphate + ADP + Orthophosphate (R06529, EC 6.3.1.10). Catalysed by adenosylcobinamide-phosphate synthase: Shew_1026.
5. Adenosyl cobinamide phosphate => Adenosine-GDP-cobinamide. Adenosyl cobinamide phosphate + GTP <=> Adenosine-GDP-cobinamide + Diphosphate (R05222, EC 2.7.7.62). Catalysed by adenosylcobinamide kinase / adenosylcobinamide-phosphate guanylyltransferase: Shew_0716.
6. New starting compound: Dimethylbenzimidazole => N1-(5-Phospho-alpha-D-ribosyl)-5,6-dimethylbenzimidazole. Nicotinate D-ribonucleotide + Dimethylbenzimidazole <=> Nicotinate + N1-(5-Phospho-alpha-D-ribosyl)-5,6-dimethylbenzimidazole + H+ (R04148, EC 2.4.2.21). Catalysed by nicotinate-nucleotide--dimethylbenzimidazole phosphoribosyltransferase: Shew_0714.
7. N1-(5-Phospho-alpha-D-ribosyl)-5,6-dimethylbenzimidazole => alpha-Ribazole. N1-(5-Phospho-alpha-D-ribosyl)-5,6-dimethylbenzimidazole + H2O <=> alpha-Ribazole + Orthophosphate (R04594, EC 3.1.3.73). Catalysed by alpha-ribazole phosphatase: Shew_0711.
8. Adenosine-GDP-cobinamide + alpha-Ribazole => Cobamide coenzyme. Cobamide coenzyme + GMP <=> Adenosine-GDP-cobinamide + alpha-Ribazole (R05223, EC 2.7.8.26). Catalysed by adenosylcobinamide-GDP ribazoletransferase: Shew_0715.

## Reaction sequence 3 (genes listed for only part of it)
1. L-Glutamyl-tRNA(Glu) => (S)-4-Amino-5-oxopentanoate. Reaction R04109 (Shew_2913), as in step 2 of reaction sequence 1.
2. (S)-4-Amino-5-oxopentanoate => 5-Aminolevulinate. Reaction R02272 (Shew_1012), as in step 3 of reaction sequence 1.
3. 5-Aminolevulinate => Porphobilinogen. Reaction R00036 (Shew_3382), as in step 4 of reaction sequence 1.
4. Porphobilinogen => Hydroxymethylbilane. Reaction R00084 (Shew_0318), as in step 5 of reaction sequence 1.
5. Hydroxymethylbilane => Uroporphyrinogen III. Reaction R03165 (Shew_0317), as in step 6 of reaction sequence 1.
6. Uroporphyrinogen III => Precorrin 2. 2 S-Adenosyl-L-methionine + Uroporphyrinogen III <=> 2 S-Adenosyl-L-homocysteine + Precorrin 2 (R03194, EC 2.1.1.107). Catalysed by uroporphyrin-III C-methyltransferase: Shew_0672; uroporphyrin-III C-methyltransferase: Shew_0316.
7. Precorrin 2 => Sirohydrochlorin. Precorrin 2 + NAD+ <=> Sirohydrochlorin + NADH + H+ (R03947, EC 1.3.1.76). Catalysed by precorrin-2 dehydrogenase: Shew_2332.
8. Sirohydrochlorin => Siroheme. Reaction R02864. No gene is listed for this step.

## Further reactions
- Coproporphyrin III => Fe-coproporphyrin III. Fe-coproporphyrin III + 2 H+ <=> Coproporphyrin III + Fe2+ (R11329, EC 4.99.1.9). Catalysed by protoporphyrin/coproporphyrin ferrochelatase: Shew_1140, Shew_2229.
- Cob(I)yrinate a,c diamide => Adenosyl cobyrinate a,c diamide. Cob(I)yrinate a,c diamide + ATP <=> Adenosyl cobyrinate a,c diamide + Triphosphate (R05220, EC 2.5.1.17). Catalysed by cob(I)alamin adenosyltransferase: Shew_0718.
- Uroporphyrinogen I => Coproporphyrinogen I. Uroporphyrinogen I <=> Coproporphyrinogen I + 4 CO2 (R04972, EC 4.1.1.37). Catalysed by uroporphyrinogen decarboxylase: Shew_3422.
- Fe2+ => Fe3+. Oxygen + 4 Fe2+ + 4 H+ <=> 4 Fe3+ + 2 H2O (R00078, EC 1.16.3.1). Catalysed by bacterioferritin: Shew_2872, Shew_2873.
- Heme => Heme O. Heme + H2O + trans,trans-Farnesyl diphosphate <=> Heme O + Diphosphate (R07411, EC 2.5.1.141). Catalysed by heme o synthase: Shew_0117, Shew_0370.
- Heme O => Heme A. Heme O + H2O + 2 Acceptor <=> Heme A + 2 Reduced acceptor (R07412, EC 1.17.99.9). Catalysed by heme a synthase: Shew_0118.
- Cob(I)alamin => Cobamide coenzyme. ATP + Cob(I)alamin <=> Triphosphate + Cobamide coenzyme (R01492, EC 2.5.1.17). Catalysed by cob(I)alamin adenosyltransferase: Shew_0718.
- Cobinamide => Adenosyl cobinamide. ATP + Cobinamide <=> Triphosphate + Adenosyl cobinamide (R07268, EC 2.5.1.17). Catalysed by cob(I)alamin adenosyltransferase: Shew_0718.

Name of this pathway: Porphyrin metabolism - Shewanella loihica
KEGG pathway slo00860
Class: Metabolism > Metabolism of cofactors and vitamins

Porphyrins are a group of chemical compounds with the backbone ring structure consisting of four linked pyrrole units. Metal complexes of porphyrins, as well as those of corrinoids with the one-carbon shorter ring structure, play important biological roles. They include iron-containing heme, magnesium-containing chlorophyll, nickel-containing coenzyme F430 and cobalt-containing cobamide (such as vitamin B12 coenzyme) as shown in this map.

## Modules complete in this genome
- Heme biosynthesis, plants and bacteria, glutamate => heme (M00121)
- Cobalamin biosynthesis, cobyrinate a,c-diamide => cobalamin (M00122)
